Organism: Nocardiopsis metallicus. Proteins placed by automatic annotation (unreviewed entries).

Sub-pathway: L-serine from 3-phospho-D-glycerate
Step 1 of 3: phosphoglycerate dehydrogenase (EC 1.1.1.95); 2-oxoglutarate reductase (EC 1.1.1.399). Genes: HNR07_006410 (A0A840WIJ1)
  (2R)-3-phosphoglycerate + NAD(+) = 3-phosphooxypyruvate + NADH + H(+) [RHEA:12641]
  (R)-2-hydroxyglutarate + NAD(+) = 2-oxoglutarate + NADH + H(+) [RHEA:49612]
Step 2 of 3: phosphoserine transaminase (EC 2.6.1.52). Genes: serC (HNR07_004249, A0A840WAH7)
  O-phospho-L-serine + 2-oxoglutarate = 3-phosphooxypyruvate + L-glutamate [RHEA:14329]
  4-(phosphooxy)-L-threonine + 2-oxoglutarate = (R)-3-hydroxy-2-oxo-4-phosphooxybutanoate + L-glutamate [RHEA:16573]
Step 3 of 3: phosphoserine phosphatase (EC 3.1.3.3). Genes: HNR07_004912 (A0A840WPM8)
  O-phospho-D-serine + H2O = D-serine + phosphate [RHEA:24873]
  O-phospho-L-serine + H2O = L-serine + phosphate [RHEA:21208]

Pathway: L-serine biosynthesis (amino-acid biosynthesis) in Nocardiopsis metallicus.
